Pathway: ECM-receptor interaction - Neogale vison (American mink)
KEGG pathway nvs04512
Organism: Neogale vison (American mink) (Eukaryotes > Animals > Mammals > Carnivora)
Projected from a reference pathway through KEGG orthologs, so not all of it need apply to this organism.
Class: Environmental Information Processing > Signaling molecules and interaction

The extracellular matrix (ECM) consists of a complex mixture of structural and functional macromolecules and serves an important role in tissue and organ morphogenesis and in the maintenance of cell and tissue structure and function. Specific interactions between cells and the ECM are mediated by transmembrane molecules, mainly integrins and perhaps also proteoglycans, CD36, or other cell-surface-associated components. These interactions lead to a direct or indirect control of cellular activities such as adhesion, migration, differentiation, proliferation, and apoptosis. In addition, integrins function as mechanoreceptors and provide a force-transmitting physical link between the ECM and the cytoskeleton. Integrins are a family of glycosylated, heterodimeric transmembrane adhesion receptors that consist of noncovalently bound alpha- and beta-subunits.

Interactions and regulation (reference wiring, genes placed by orthology)
- Key: -> activation, -| inhibition, => induced expression, =| repressed expression, --- binding, -+- dissociation, ..> indirect effect, -/- lost interaction, ... state change.
- COL1A2 group (COL1A2, COL1A1, COL2A1, COL4A5, COL4A4, COL4A3, COL4A2, COL4A1, COL6A3, COL6A2, COL6A1, COL6A5, COL6A6, COL9A2, COL9A1, COL9A3, 122897668 [COL4A], 122910132 [COL6A]) -> the complex of ITGB1 + ITGA1
- LAMC1 group (LAMC1, LAMB1, LAMA1, LAMA2, LAMA3, LAMA5, LAMA4, LAMB2, LAMB3, LAMB4, LAMC2, LAMC3) -> the complex of ITGB1 + ITGA1
- COL1A2 group -> the complex of ITGA2 + ITGB1
- LAMC1 group -> the complex of ITGA2 + ITGB1
- FN1 -> the complex of ITGA8 + ITGB1
- VTN -> the complex of ITGA8 + ITGB1
- TNXB group (TNXB, TNC, TNR, TNN) -> the complex of ITGA8 + ITGB1
- the complex of NPNT + FREM2 + FRAS1 -> the complex of ITGA8 + ITGB1
- VTN -> the complex of ITGAV + ITGB3
- FN1 -> the complex of ITGAV + ITGB3
- VWF -> the complex of ITGAV + ITGB3
- SPP1 -> the complex of ITGAV + ITGB3
- IBSP -> the complex of ITGAV + ITGB3
- DMP1 -> the complex of ITGAV + ITGB3
- MEPE -> the complex of ITGAV + ITGB3
- COL1A2 group -> CD44
- CD44 is linked to Hyaluronic acid via Hyaluronic acid
- FN1 -> CD44
- LAMC1 group -> CD44
- COL1A2 group -> SDC1/SDC4
- FN1 -> SDC1/SDC4
- CHAD -> the complex of ITGA2 + ITGB1
- LAMC1 group -> the complex of ITGA3 + ITGB1
- RELN -> the complex of ITGA3 + ITGB1
- THBS1 group (THBS1, THBS2, COMP, THBS4, THBS3) -> the complex of ITGA3 + ITGB1
- COL1A2 group -> the complex of ITGA3 + ITGB1
- TNXB group -> the complex of ITGA9 + ITGB1
- SPP1 -> the complex of ITGA9 + ITGB1
- COL1A2 group -> the complex of ITGA9 + ITGB1
- LAMC1 group -> the complex of ITGA9 + ITGB1
- TNXB group -> the complex of ITGAV + ITGB3
- THBS1 group -> the complex of ITGAV + ITGB3
- VTN -> the complex of ITGA2B + ITGB3
- FN1 -> the complex of ITGA2B + ITGB3
- VWF -> the complex of ITGA2B + ITGB3
- THBS1 group -> the complex of ITGA2B + ITGB3
- THBS1 group -> SDC1/SDC4
- TNXB group -> SDC1/SDC4
- LAMC1 group -> SV2B/SV2A/SV2C
- FN1 -> the complex of ITGA3 + ITGB1
- FN1 -> the complex of ITGA4 + ITGB1
- SPP1 -> the complex of ITGA4 + ITGB1
- COL1A2 group -> the complex of ITGA10 + ITGB1
- COL1A2 group -> the complex of ITGA11 + ITGB1
- FN1 -> the complex of ITGAV + ITGB1
- VTN -> the complex of ITGAV + ITGB5
- IBSP -> the complex of ITGAV + ITGB5
- SPP1 -> the complex of ITGAV + ITGB5
- FN1 -> the complex of ITGB6 + ITGAV
- THBS1 group -> CD36
- VWF -> the complex of GP9 + GP1BB + GP1BA + GP5
- COL1A2 group -> GP6
- FN1 -> the complex of ITGA5 + ITGB1
- LAMC1 group -> the complex of ITGA6 + ITGB1
- SPP1 -> the complex of ITGAV + ITGB1
- VTN -> the complex of ITGAV + ITGB1
- DSPP -> the complex of ITGAV + ITGB1
- TNXB group -> the complex of ITGB6 + ITGAV
- COL1A2 group -> the complex of ITGB8 + ITGAV
- FN1 -> the complex of ITGB8 + ITGAV
- LAMC1 group -> the complex of ITGB8 + ITGAV
- DSPP -> the complex of ITGB6 + ITGAV
- LAMC1 group -> DAG1
- AGRN -> DAG1
- HSPG2 -> DAG1
- THBS1 group -> CD47
- LAMC1 group -> the complex of ITGA7 + ITGB1
- FN1 -> the complex of ITGA4 + ITGB7
- VTN -> the complex of ITGB8 + ITGAV
- LAMC1 group -> the complex of ITGB4 + ITGA6
- HMMR is linked to Hyaluronic acid via Hyaluronic acid

Genes
- VWF (122892370): von Willebrand factor [K03900]
- THBS2 (122902545): thrombospondin-2 [K04659]
- COMP (122909568): cartilage oligomeric matrix protein [K04659]
- THBS4 (122918167): thrombospondin-4 [K04659]
- THBS3 (122918251): thrombospondin-3 isoform X1 [K04659]
- LAMC1 (122918605): laminin subunit gamma-1 [K05635]
- LAMB1 (122904695): laminin subunit beta-1 [K05636]
- LAMA1 (122903025): laminin subunit alpha-1 [K05637]
- LAMA2 (122906782): laminin subunit alpha-2 isoform X1 [K05637]
- FN1 (122902278): fibronectin isoform X1 [K05717]
- ITGB1 (122892401): integrin beta-1 [K05719]
- COL1A2 (122904829): collagen alpha-2(I) chain [K06236]
- COL1A1 (122906585): collagen alpha-1(I) chain [K06236]
- 122897668: collagen type IV alpha [K06237]
- COL4A5 (122897670): collagen alpha-5(IV) chain isoform X1 [K06237]
- COL4A4 (122902371): collagen alpha-4(IV) chain isoform X1 [K06237]
- COL4A3 (122902372): collagen alpha-3(IV) chain [K06237]
- COL4A2 (122907241): collagen alpha-2(IV) chain [K06237]
- COL4A1 (122907242): collagen alpha-1(IV) chain [K06237]
- COL6A3 (122902449): collagen alpha-3(VI) chain isoform X1 [K06238]
- COL6A2 (122908220): collagen alpha-2(VI) chain isoform X1 [K06238]
- COL6A1 (122908221): collagen alpha-1(VI) chain [K06238]
- COL6A5 (122908954): collagen alpha-5(VI) chain isoform X1 [K06238]
- COL6A6 (122908955): collagen alpha-6(VI) chain [K06238]
- 122910132: collagen type VI alpha [K06238]
- LAMA3 (122902977): laminin subunit alpha-3 isoform X1 [K06240]
- LAMA5 (122915910): laminin subunit alpha-5 [K06240]
- LAMA4 (122903425): laminin subunit alpha-4 isoform X1 [K06241]
- LAMB2 (122909436): laminin subunit beta-2 [K06243]
- LAMB3 (122918721): laminin subunit beta-3 [K06244]
- LAMB4 (122904697): laminin subunit beta-4 [K06245]
- LAMC2 (122918607): laminin subunit gamma-2 [K06246]
- LAMC3 (122917156): laminin subunit gamma-3 [K06247]
- CHAD (122906579): chondroadherin [K06248]
- RELN (122904732): reelin isoform X1 [K06249; EC 3.4.21.-]
- SPP1 (122889430): osteopontin isoform X1 [K06250]
- VTN (122906417): vitronectin [K06251]
- TNXB (122911352): tenascin-X isoform X1 [K06252]
- TNC (122917316): tenascin isoform X1 [K06252]
- TNR (122918658): tenascin-R isoform X1 [K06252]
- TNN (122918661): tenascin-N [K06252]
- IBSP (122889433): integrin binding sialoprotein [K06253]
- AGRN (122899318): agrin [K06254]
- HSPG2 (122899545): basement membrane-specific heparan sulfate proteoglycan core protein [K06255]
- CD44 (122912838): CD44 antigen [K06256]
- SDC1 (122915283): syndecan-1 [K06257]
- SV2B (122893496): synaptic vesicle glycoprotein 2B [K06258]
- SV2A (122900463): synaptic vesicle glycoprotein 2A [K06258]
- SV2C (122918419): synaptic vesicle glycoprotein 2C [K06258]
- CD36 (122904760): platelet glycoprotein 4 [K06259]
- GP5 (122910120): platelet glycoprotein V [K06260]
- GP1BA (122906667): platelet glycoprotein Ib alpha chain [K06261]
- GP1BB (122903617): platelet glycoprotein Ib beta chain [K06262]
- GP9 (122910603): platelet glycoprotein IX [K06263]
- GP6 (122912198): LOW QUALITY PROTEIN: platelet glycoprotein VI [K06264]
- DAG1 (122909425): dystroglycan 1 [K06265]
- CD47 (122908481): leukocyte surface antigen CD47 isoform X1 [K06266]
- HMMR (122893180): hyaluronan-mediated motility receptor [K06267]
- ITGA2B (122906138): integrin alpha-IIb [K06476]
- ITGA1 (122894384): integrin alpha-1 [K06480]
- ITGA2 (122894367): integrin alpha-2 [K06481]
- ITGA3 (122906591): integrin alpha-3 [K06482]
- ITGA4 (122902649): integrin alpha-4 isoform X1 [K06483]
- ITGA5 (122892628): integrin alpha-5 [K06484]
- ITGA6 (122902595): integrin alpha-6 isoform X1 [K06485]
- ITGAV (122902666): integrin alpha-V [K06487]
- ITGB3 (122906101): integrin beta-3 [K06493]
- ITGB4 (122905982): integrin beta-4 isoform X1 [K06525]
- ITGA7 (122891646): integrin alpha-7 isoform X1 [K06583]
- ITGA8 (122891465): integrin alpha-8 [K06584]
- ITGA9 (122909085): integrin alpha-9 [K06585]
- ITGA10 (122900421): LOW QUALITY PROTEIN: integrin alpha-10 [K06586]
- ITGA11 (122893363): integrin alpha-11 [K06587]
- ITGB5 (122908860): integrin beta-5 [K06588]
- ITGB6 (122902527): integrin beta-6 isoform X1 [K06589]
- ITGB7 (122892137): integrin beta-7 [K06590]
- ITGB8 (122904886): integrin beta-8 isoform X1 [K06591]
- NPNT (122889302): nephronectin [K06824]
- COL9A2 (122899811): collagen alpha-2(IX) chain [K08131]
- COL9A1 (122909583): collagen alpha-1(IX) chain [K08131]
- COL9A3 (122915847): collagen alpha-3(IX) chain [K08131]
- SDC4 (122916036): syndecan 4 [K16338]
- THBS1 (122894202): thrombospondin-1 [K16857]
- COL2A1 (122891855): collagen alpha-1(II) chain [K19719]
- DMP1 (122889432): dentin matrix acidic phosphoprotein 1 [K23328]
- FRAS1 (122889903): extracelluar matrix protein FRAS1 [K23379]
- FREM2 (122907036): FRAS1-related extracelluar matrix protein 1/2 [K23380]
- DSPP (122889431): dentin sialophosphoprotein [K23573]
- MEPE (122890489): matrix extracellular phosphoglycoprotein [K26442]
